MapMan bin: Protein biosynthesis > organelle machinery > mitochondrial ribosome > large ribosomal subunit proteome > component mtRPL3
Species: Pisum sativum
Database: MapMan bin assignment (PLAZA 5.0)
Identifier: 17.7.1.1.4
Parent bin: Protein biosynthesis > organelle machinery > mitochondrial ribosome > large ribosomal subunit proteome

Genes assigned to this bin (1):
- Psat1g056160
